# Nicotinate and nicotinamide metabolism - Streptomyces auratus
KEGG pathway sauh00760
Organism: Streptomyces auratus (Prokaryotes > Bacteria > Actinomycetota > Streptomyces)
The steps and any description are KEGG's general ones. This genome's genes are matched to them by orthology.
Class: Metabolism > Metabolism of cofactors and vitamins

## NAD biosynthesis, aspartate => quinolinate => NAD (module M00115, complete in this genome)
1) L-Aspartate => Iminoaspartate. L-Aspartate + Oxygen <=> Iminoaspartate + Hydrogen peroxide (R00481, EC 1.4.3.16). Catalysed by L-aspartate oxidase: SU9_019280.
2) Iminoaspartate => Quinolinate. Quinolinate + 2 H2O + Orthophosphate <=> Iminoaspartate + Glycerone phosphate (R04292, EC 2.5.1.72). Catalysed by quinolinate synthase: nadA (SU9_008685).
3) Quinolinate => Nicotinate D-ribonucleotide. Nicotinate D-ribonucleotide + Diphosphate + CO2 <=> Quinolinate + 5-Phospho-alpha-D-ribose 1-diphosphate (R03348, EC 2.4.2.19). Catalysed by nicotinate-nucleotide pyrophosphorylase (carboxylating): SU9_019285.
4) Nicotinate D-ribonucleotide <=> Deamino-NAD+. ATP + Nicotinate D-ribonucleotide <=> Diphosphate + Deamino-NAD+ (R03005, EC 2.7.7.18). Catalysed by nicotinate-nucleotide adenylyltransferase: nadD (SU9_010780).
5) Deamino-NAD+ => NAD+. ATP + Deamino-NAD+ + Ammonia <=> AMP + Diphosphate + NAD+ (R00189, EC 6.3.1.5). Catalysed by NAD+ synthase: nadE (SU9_024460). Alternatively: ATP + Deamino-NAD+ + L-Glutamine + H2O <=> AMP + Diphosphate + NAD+ + L-Glutamate (R00257, EC 6.3.5.1). Catalysed by NAD+ synthase (glutamine-hydrolysing): SU9_009060.

## Further reactions
- Maleic acid <=> Fumarate (R01087, EC 5.2.1.1). Catalysed by maleate isomerase: SU9_012010.
- Succinate semialdehyde => Succinate. Succinate semialdehyde + NAD+ + H2O <=> Succinate + NADH + H+ (R00713, EC 1.2.1.16). Catalysed by succinate-semialdehyde dehydrogenase / glutarate-semialdehyde dehydrogenase: SU9_020625, SU9_029640.
- Succinate semialdehyde => Succinate. Succinate semialdehyde + NADP+ + H2O <=> Succinate + NADPH + H+ (R00714, EC 1.2.1.16, 1.2.1.79). Catalysed by succinate-semialdehyde dehydrogenase / glutarate-semialdehyde dehydrogenase: SU9_020625, SU9_029640.
- Nicotinate D-ribonucleotide <=> Nicotinate. Nicotinate D-ribonucleotide + Diphosphate + ADP + Orthophosphate <=> Nicotinate + 5-Phospho-alpha-D-ribose 1-diphosphate + ATP + H2O + H+ (R01724, EC 6.3.4.21). Catalysed by nicotinate phosphoribosyltransferase: SU9_002340, SU9_012370.
- Nicotinate D-ribonucleotide => Nicotinate D-ribonucleoside. Nicotinate D-ribonucleotide + H2O <=> Nicotinate D-ribonucleoside + Orthophosphate (R03346, EC 3.1.3.5). Catalysed by 5'-nucleotidase: SU9_005570, SU9_019830; 5'-nucleotidase: SU9_012105.
- Nicotinate D-ribonucleoside <=> Nicotinate. Nicotinate D-ribonucleoside + Orthophosphate <=> Nicotinate + alpha-D-Ribose 1-phosphate + H+ (R02295, EC 2.4.2.1). Catalysed by purine-nucleoside phosphorylase: SU9_021720.
- Deamino-NAD+ => Nicotinate D-ribonucleotide. Deamino-NAD+ + H2O <=> AMP + Nicotinate D-ribonucleotide (R03004, EC 3.6.1.22). Catalysed by NAD+ diphosphatase: nudC (SU9_023225).
- Nicotinamide => Nicotinate. Nicotinamide + H2O <=> Nicotinate + Ammonia (R01268, EC 3.5.1.19). Catalysed by nicotinamidase/pyrazinamidase: SU9_012375.
- NAD+ => Nicotinamide D-ribonucleotide. NAD+ + H2O <=> AMP + Nicotinamide D-ribonucleotide (R00103, EC 3.6.1.22). Catalysed by NAD+ diphosphatase: nudC.
- Nicotinamide D-ribonucleotide <=> NAD+. ATP + Nicotinamide D-ribonucleotide <=> Diphosphate + NAD+ (R00137, EC 2.7.7.18). Catalysed by nicotinate-nucleotide adenylyltransferase: nadD.
- NAD+ => NADP+. ATP + NAD+ <=> ADP + NADP+ (R00104, EC 2.7.1.23). Catalysed by NAD+ kinase: SU9_006820.
- NAD+ => Nicotinamide. NAD+ + Histone N6-acetyl-L-lysine + H2O <=> Nicotinamide + Histone-L-lysine + O-Acetyl-ADP-ribose + H+ (R10633, EC 2.3.1.286). Catalysed by NAD-dependent protein deacetylase/lipoamidase: SU9_028645.
- NAD+ => Nicotinamide. NAD+ + Protein N6-acetyl-L-lysine + H2O <=> Nicotinamide + Protein lysine + O-Acetyl-ADP-ribose + H+ (R10634, EC 2.3.1.286). Catalysed by NAD-dependent protein deacetylase/lipoamidase: SU9_028645.
- Nicotinamide D-ribonucleotide => Nicotinate D-ribonucleotide. Nicotinamide D-ribonucleotide + H2O <=> Nicotinate D-ribonucleotide + Ammonia (R02322, EC 3.5.1.42). Catalysed by nicotinamide-nucleotide amidase: SU9_025870.
- Nicotinamide D-ribonucleotide => Nicotinamide-beta-riboside. Nicotinamide D-ribonucleotide + H2O <=> Nicotinamide-beta-riboside + Orthophosphate (R02323, EC 3.1.3.5). Catalysed by 5'-nucleotidase: SU9_005570, SU9_019830; 5'-nucleotidase: SU9_012105.
- Nicotinamide-beta-riboside <=> Nicotinamide. Nicotinamide-beta-riboside + Orthophosphate <=> Nicotinamide + alpha-D-Ribose 1-phosphate (R02294, EC 2.4.2.1). Catalysed by purine-nucleoside phosphorylase: SU9_021720.

## Modules complete in this genome
- NAD biosynthesis, aspartate => quinolinate => NAD (M00115)
